MapMan bin: Protein translocation > peroxisome > importomer translocation system > receptor export system > Pex1-Pex6 subcomplex
Species: Medicago truncatula
Database: MapMan bin assignment (PLAZA 5.0)
Identifier: 23.4.1.5.1
Parent bin: Protein translocation > peroxisome > importomer translocation system > receptor export system
Child terms with annotated genes: Protein translocation > peroxisome > importomer translocation system > receptor export system > Pex1-Pex6 subcomplex > component Pex1 (1); Protein translocation > peroxisome > importomer translocation system > receptor export system > Pex1-Pex6 subcomplex > component Pex6 (1)

Protein translocation > peroxisome > importomer translocation system > receptor export system > Pex1-Pex6 subcomplex > component Pex1 (1):
Medtr4g083460

Protein translocation > peroxisome > importomer translocation system > receptor export system > Pex1-Pex6 subcomplex > component Pex6 (1):
Medtr7g089290
